Regulon: Do016499.1 targets
Species: Dichanthelium oligosanthes
Database: PlantRegMap
Method: promoter motif matches that lie in conserved elements or pass the FunTFBS conservation filter

Targets with a functional binding site (FunTFBS) (21):
Do001162.1, Do001682.1, Do002392.1, Do002434.1, Do002601.1, Do002774.1, Do002861.1, Do003747.1, Do004897.1, Do005929.1, Do007478.1, Do009480.1, Do010878.1, Do010933.1, Do013103.1, Do016324.1, Do020283.1, Do024168.1, Do026439.1, Do028100.1, Do028503.1

Targets with a motif in a conserved element (33):
Do014651.1, Do026665.1, Do023564.1, Do026917.1, Do022318.1, Do015427.1, Do021418.1, Do023910.1, Do002998.1, Do014988.1, Do019350.1, Do007688.1, Do009559.1, Do016748.1, Do004431.1, Do023144.1, Do007883.1, Do000919.1, Do000845.1, Do003664.1, Do000840.1, Do000144.1, Do017126.1, Do016522.1, Do009111.1,
Do021826.1, Do003509.1, Do019159.1, Do017134.1, Do026528.1, Do024572.1, Do017613.1, Do009832.1
